Sulfur relay system - Vibrio mediterranei
KEGG pathway vsh04122
Organism: Vibrio mediterranei (Prokaryotes > Bacteria > other Gammaproteobacteria > Vibrio)
Derived from the reference map by orthology, which does not show that the pathway is active here.
Class: Genetic Information Processing > Folding, sorting and degradation

## Interactions and regulation (reference wiring, genes placed by orthology)
* BSZ05_03185 [iscS] activates BSZ05_20750 [TST].
* BSZ05_03185 [iscS] activates BSZ05_06390 [tusA].
* BSZ05_06390 [tusA] activates BSZ05_07890 [tusD].
* BSZ05_07890 [tusD] activates BSZ05_07895 [tusC] and BSZ05_15050 [tusE].
* BSZ05_15050 [tusE] activates BSZ05_11945 [mnmA] by binding.
* BSZ05_01145 [moaD] binds BSZ05_20760 [moeB].
* BSZ05_01145 [moaD] activates BSZ05_01140 [MOCS2B].
* BSZ05_03185 [iscS] activates BSZ05_20760 [moeB].
* BSZ05_07900 [tusB] activates BSZ05_07895 [tusC].
* BSZ05_03185 [iscS] activates BSZ05_10255 [thiI].
* BSZ05_10255 [thiI] binds BSZ05_05980 [thiF].
* BSZ05_05975 [thiS] activates BSZ05_05980 [thiF].

## Genes
* BSZ05_03185: IscS subfamily cysteine desulfurase [K04487; EC 2.8.1.7]
* BSZ05_20750: sulfurtransferase [K01011; EC 2.8.1.1, 2.8.1.2]
* BSZ05_06390: sulfurtransferase TusA [K04085; EC 2.8.1.-]
* BSZ05_07900: hypothetical protein [K07237]
* BSZ05_07895: sulfurtransferase TusC [K07236]
* BSZ05_07890: sulfurtransferase TusD [K07235; EC 2.8.1.-]
* BSZ05_15050: sulfurtransferase TusE [K11179; EC 2.8.1.-]
* BSZ05_11945: tRNA 2-thiouridine(34) synthase MnmA [K00566; EC 2.8.1.13]
* BSZ05_01140: molybdopterin synthase catalytic subunit [K03635; EC 2.8.1.12]
* moaA (BSZ05_01160): cyclic pyranopterin phosphate synthase [K03639; EC 4.1.99.22]
* BSZ05_01145: molybdopterin synthase sulfur carrier subunit [K03636]
* BSZ05_20760: molybdopterin-synthase adenylyltransferase MoeB [K21029; EC 2.7.7.80]
* BSZ05_01150: molybdenum cofactor biosynthesis protein C [K03637; EC 4.6.1.17]
* BSZ05_01155: molybdenum cofactor biosynthesis protein B [K03638; EC 2.7.7.75]
* BSZ05_10255: tRNA 4-thiouridine(8) synthase ThiI [K03151; EC 2.8.1.4]
* BSZ05_05975: thiamine biosynthesis protein ThiS [K03154]
* BSZ05_05980: molybdopterin-synthase adenylyltransferase MoeB [K03148; EC 2.7.7.73]
